# Quorum sensing - Methanocorpusculum labreanum
KEGG pathway mla02024
Organism: Methanocorpusculum labreanum (Prokaryotes > Archaea > Methanobacteriota > Methanocorpusculum)
Derived from the reference map by orthology, which does not show that the pathway is active here.
Class: Cellular Processes > Cellular community - prokaryotes

## Genes
- Mlab_1399: anthranilate synthase, component I [K01657; EC 4.1.3.27]
- Mlab_1398: anthranilate synthase, component II [K01658; EC 4.1.3.27]
- Mlab_1050: amino acid permease-associated region [K20265]
- Mlab_1670: Extracellular ligand-binding receptor [K01999]
- Mlab_0025: AMP-dependent synthetase and ligase [K01897; EC 6.2.1.3]
- Mlab_1230: AMP-dependent synthetase and ligase [K01897; EC 6.2.1.3]
- Mlab_1231: AMP-dependent synthetase and ligase [K01897; EC 6.2.1.3]
- Mlab_1232: AMP-dependent synthetase and ligase [K01897; EC 6.2.1.3]
- Mlab_0041: extracellular solute-binding protein, family 5 [K02035]
- Mlab_0169: extracellular solute-binding protein, family 5 [K02035]
- Mlab_0722: 4-phytase [K02035]
- Mlab_0723: 4-phytase [K02035]
- Mlab_0042: binding-protein-dependent transport systems inner membrane component [K02033]
- Mlab_0171: binding-protein-dependent transport systems inner membrane component [K02033]
- Mlab_0719: binding-protein-dependent transport systems inner membrane component [K02033]
- Mlab_0043: binding-protein-dependent transport systems inner membrane component [K02034]
- Mlab_0170: binding-protein-dependent transport systems inner membrane component [K02034]
- Mlab_0718: binding-protein-dependent transport systems inner membrane component [K02034]
- Mlab_0044: oligopeptide/dipeptide ABC transporter, ATPase subunit [K02031]
- Mlab_0168: oligopeptide/dipeptide ABC transporter, ATPase subunit [K02031]
- Mlab_0717: oligopeptide/dipeptide ABC transporter, ATPase subunit [K02031]
- Mlab_0167: ABC transporter related protein [K02032]
- Mlab_0104: protein translocase subunit secY/sec61 alpha [K03076]
- Mlab_1475: signal recognition particle-docking protein FtsY [K03110]
- Mlab_1474: signal recognition particle subunit FFH/SRP54 (srp54) [K03106; EC 3.6.5.4]
